A KEGG organism pathway
Organism: Hungatella hathewayi (Prokaryotes > Bacteria > Clostridia > Hungatella)
Genes are placed on KEGG's reference pathway by orthology. The organism may not use every step.

Reactions:
* 2-Hydroxycyclohexane-1-carbonyl-CoA => 2-Oxocyclohexane-1-carbonyl-CoA. 2-Hydroxycyclohexane-1-carbonyl-CoA + NAD+ <=> 2-Oxocyclohexane-1-carbonyl-CoA + NADH + H+ (R05582, EC 1.1.1.-). Catalysed by 2-hydroxycyclohexanecarboxyl-CoA dehydrogenase: fabG (NQ487_27460).
* 2-Hydroxymuconate <=> gamma-Oxalocrotonate (R03966, EC 5.3.2.6). Catalysed by 4-oxalocrotonate tautomerase: NQ487_28310.
* 2-Carboxy-2,5-dihydro-5-oxofuran-2-acetate <=> 2-Oxo-2,3-dihydrofuran-5-acetate. 2-Carboxy-2,5-dihydro-5-oxofuran-2-acetate <=> 2-Oxo-2,3-dihydrofuran-5-acetate + CO2 (R03470, EC 4.1.1.44). Catalysed by 4-carboxymuconolactone decarboxylase: NQ487_08530.
* Parapyruvate => Pyruvate. Parapyruvate <=> 2 Pyruvate (R00008, EC 4.1.3.17). Catalysed by 4-hydroxy-4-methyl-2-oxoglutarate aldolase: NQ487_27485.
* Acetoacetyl-CoA => Acetyl-CoA. 2 Acetyl-CoA <=> CoA + Acetoacetyl-CoA (R00238, EC 2.3.1.9). Catalysed by acetyl-CoA C-acetyltransferase: NQ487_27470.
* Glutaconyl-1-CoA => Crotonoyl-CoA. Glutaconyl-1-CoA <=> Crotonoyl-CoA + CO2 (R03028, EC 1.3.8.6, 7.2.4.5). Catalysed by carboxybiotin decarboxylase: NQ487_28640, NQ487_00040, NQ487_20610; glutaconyl-CoA/methylmalonyl-CoA decarboxylase subunit gamma: NQ487_20615.
* 4-Carboxy-4-hydroxy-2-oxoadipate <=> Oxaloacetate + Pyruvate (R00350, EC 4.1.3.17). Catalysed by 4-hydroxy-4-methyl-2-oxoglutarate aldolase: NQ487_27485.

Name of this pathway: Benzoate degradation - Hungatella hathewayi
KEGG pathway hhj00362
Class: Metabolism > Xenobiotics biodegradation and metabolism
